Fatty acid biosynthesis (even-chain) in Haemonchus contortus
Subsystem of egg_c (haecon-GEM), a genome-scale metabolic model of Haemonchus contortus. It holds 12 reactions and 4 genes.

1. Acyl-[acyl-carrier-protein]:malonyl-[acyl-carrier-protein] C-acyltransferase (decarboxylating), EC 2.3.1.85, 2.3.1.179
   acetyl-[ACP] + H+ + malonyl-[ACP] -> [ACP] + acetoacetyl-[ACP] + CO2  (cytosol)
   Genes: V3C99_004091 or V3C99_017408

2. (3R)-3-hydroxybutanoyl-[acyl-carrier protein]:NADP+ oxidoreductase, EC 2.3.1.85, 2.3.1.86, 1.1.1.100
   acetoacetyl-[ACP] + H+ + NADPH -> (R)-3-hydroxybutanoyl-[ACP] + NADP+  (cytosol)
   Genes: V3C99_017408

3. (3R)-3-hydroxybutanoyl-[acyl-carrier-protein] hydro-lyase, EC 2.3.1.85, 4.2.1.59
   (R)-3-hydroxybutanoyl-[ACP] -> but-2-enoyl-[ACP] + H2O  (cytosol)
   Genes: V3C99_017408

4. butyryl-[acp]:NADP+ trans-2-oxidoreductase, EC 2.1.3.85, 1.3.1.39
   but-2-enoyl-[ACP] + H+ + NADPH -> butyryl-[ACP] + NADP+  (cytosol)
   Genes: V3C99_011064 or V3C99_011065 or V3C99_017408

5. butyryl-[acyl-carrier protein]:malonyl-[acyl-carrier-protein] C-acyltransferase (decarboxylating), EC 2.3.1.85, 2.3.1.41, 2.3.1.179
   butyryl-[ACP] + H+ + malonyl-[ACP] -> [ACP] + 3-oxohexanoyl-[ACP] + CO2  (cytosol)
   Genes: V3C99_004091 or V3C99_017408

6. (3R)-3-hydroxyhexanoyl-[acyl-carrier-protein]:NADP+ oxidoreductase, EC 2.3.1.85, 2.3.1.86, 1.1.1.100
   3-oxohexanoyl-[ACP] + H+ + NADPH -> D-3-hydroxyhexanoyl-[ACP] + NADP+  (cytosol)
   Genes: V3C99_017408

7. (3R)-3-hydroxybutanoyl-[acyl-carrier-protein] hydro-lyase, EC 2.3.1.85, 4.2.1.59
   D-3-hydroxyhexanoyl-[ACP] -> (2E)-hexenoyl-[ACP] + H2O  (cytosol)
   Genes: V3C99_017408

8. hexanoyl-[acp]:NADP+ trans-2-oxidoreductase, EC 2.3.1.85, 1.3.1.39
   (2E)-hexenoyl-[ACP] + H+ + NADPH -> hexanoyl-[ACP] + NADP+  (cytosol)
   Genes: V3C99_017408

9. hexanoyl-[acyl-carrier protein]:malonyl-[acyl-carrier-protein] C-acyltransferase (decarboxylating), EC 2.3.1.85, 2.3.1.41, 2.3.1.179
   H+ + hexanoyl-[ACP] + malonyl-[ACP] -> [ACP] + 3-oxooctanoyl-[ACP] + CO2  (cytosol)
   Genes: V3C99_004091 or V3C99_017408

10. (3R)-3-hydroxyoctanoyl-[acyl-carrier-protein]:NADP+ oxidoreductase, EC 2.3.1.85, 2.3.1.86, 1.1.1.100
   3-oxooctanoyl-[ACP] + H+ + NADPH -> (R)-3-hydroxyoctanoyl-[ACP] + NADP+  (cytosol)
   Genes: V3C99_017408

11. (3R)-3-hydroxyoctanoyl-[acyl-carrier-protein] hydro-lyase, EC 2.3.1.85, 4.2.1.59
   (R)-3-hydroxyoctanoyl-[ACP] -> (2E)-octenoyl-[ACP] + H2O  (cytosol)
   Genes: V3C99_017408

12. octanoyl-[acp]:NADP+ trans-2-oxidoreductase, EC 2.3.1.85, 1.3.1.39
   (2E)-octenoyl-[ACP] + H+ + NADPH -> NADP+ + octanoyl-[ACP]  (cytosol)
   Genes: V3C99_017408